# Nutrient uptake > nitrogen assimilation > nitrate uptake system > nitrate-CPK-NLP signalling network

Organism: Schrenkiella parvula
Source: MapMan bin assignment (PLAZA 5.0)

Nutrient uptake > nitrogen assimilation > nitrate uptake system > nitrate-CPK-NLP signalling network > nitrate response regulator kinase (CPK10/30) (1):
Sp5g29860

Nutrient uptake > nitrogen assimilation > nitrate uptake system > nitrate-CPK-NLP signalling network > transcription factor (NLP6/7) (2):
Sp2g00220, Sp7g21990

Identifier: 25.1.2.4
Parent bin: Nutrient uptake > nitrogen assimilation > nitrate uptake system
Child terms with annotated genes: Nutrient uptake > nitrogen assimilation > nitrate uptake system > nitrate-CPK-NLP signalling network > nitrate response regulator kinase (CPK10/30) (1); Nutrient uptake > nitrogen assimilation > nitrate uptake system > nitrate-CPK-NLP signalling network > transcription factor (NLP6/7) (2)
